FOXN1: predicted functional interactions
Reactome functional interaction network. Organism: Homo sapiens.

- FOXN1 has a predicted functional interaction (classifier score) with FOXD4 (0.89), FOXD4L5 (0.89), FOXD4L6 (0.89).